Pyridoxine 5'-phosphate biosynthesis in Desulfotignum phosphitoxidans DSM 13687

Class: Cofactor biosynthesis. Proteins placed by automatic annotation (unreviewed entries).

Sub-pathway: pyridoxine 5'-phosphate from D-erythrose 4-phosphate
Step 3 of 5: phosphoserine transaminase (EC 2.6.1.52). Genes: serC (Dpo_5c02190, S0G1F8)
  O-phospho-L-serine + 2-oxoglutarate = 3-phosphooxypyruvate + L-glutamate [RHEA:14329]
  4-(phosphooxy)-L-threonine + 2-oxoglutarate = (R)-3-hydroxy-2-oxo-4-phosphooxybutanoate + L-glutamate [RHEA:16573]
Step 4 of 5: 4-hydroxythreonine-4-phosphate dehydrogenase (EC 1.1.1.262). Genes: uvrA (Dpo_2c04920, S0G7D5)
  4-(phosphooxy)-L-threonine + NAD(+) = 3-amino-2-oxopropyl phosphate + CO2 + NADH [RHEA:32275]
Step 5 of 5: pyridoxine 5'-phosphate synthase (EC 2.6.99.2). Genes: pdxJ (Dpo_1c01760, S0G298)
  3-amino-2-oxopropyl phosphate + 1-deoxy-D-xylulose 5-phosphate = pyridoxine 5'-phosphate + phosphate + 2 H2O + H(+) [RHEA:15265]
